Polypeptide chain elongation in Tilletia indica

Class: Protein biosynthesis. Proteins placed by automatic annotation (unreviewed entries).

Other members. Genes: MEF1 (A4X13_0g6793, A0A177TV26)
